MapMan bin: Protein translocation > peroxisome > importomer translocation system > cargo-receptor system
Species: Olea europaea
Database: MapMan bin assignment (PLAZA 5.0)
Identifier: 23.4.1.1
Parent bin: Protein translocation > peroxisome > importomer translocation system
Child terms with annotated genes: Protein translocation > peroxisome > importomer translocation system > cargo-receptor system > component Pex5 (1)

Protein translocation > peroxisome > importomer translocation system > cargo-receptor system > component Pex5 (1):
Oeu052018.2
